A KEGG organism pathway
Organism: Scleropages formosus (Asian bonytongue) (Eukaryotes > Animals > Fishes > other Teleostei)
Genes are placed on KEGG's reference pathway by orthology. The organism may not use every step.

## Reaction sequence 1
1. trans,trans-Farnesyl diphosphate => Presqualene diphosphate. 2 trans,trans-Farnesyl diphosphate <=> Diphosphate + Presqualene diphosphate (R00702, EC 2.5.1.21). Catalysed by farnesyl-diphosphate farnesyltransferase: fdft1 (108924113).
2. Presqualene diphosphate => Squalene. Presqualene diphosphate + NADPH + H+ <=> Diphosphate + Squalene + NADP+ (R02872, EC 2.5.1.21). Catalysed by farnesyl-diphosphate farnesyltransferase: fdft1.
3. Squalene => (S)-2,3-Epoxysqualene. Squalene + Oxygen + [Reduced NADPH---hemoprotein reductase] <=> (S)-2,3-Epoxysqualene + [Oxidized NADPH---hemoprotein reductase] + H2O (R02874, EC 1.14.14.17). Catalysed by squalene monooxygenase: sqlea (108940515).
4. (S)-2,3-Epoxysqualene <=> Lanosterol (R03199, EC 5.4.99.7). Catalysed by lanosterol synthase: lss (108924262).
5. Lanosterol => 4,4-Dimethyl-5alpha-cholesta-8,14,24-trien-3beta-ol. Lanosterol + 3 [Reduced NADPH---hemoprotein reductase] + 3 Oxygen <=> 4,4-Dimethyl-5alpha-cholesta-8,14,24-trien-3beta-ol + Formate + 3 [Oxidized NADPH---hemoprotein reductase] + 4 H2O (R05640, EC 1.14.14.154). Catalysed by sterol 14alpha-demethylase: cyp51a1 (108933335).
6. 4,4-Dimethyl-5alpha-cholesta-8,14,24-trien-3beta-ol => 14-Demethyllanosterol. 14-Demethyllanosterol + NADP+ <=> 4,4-Dimethyl-5alpha-cholesta-8,14,24-trien-3beta-ol + NADPH + H+ (R05639, EC 1.3.1.70). Catalysed by Delta14-sterol reductase: tm7sf2 (108920219); Delta14-sterol reductase (lamin-B receptor): lbr (108925158).
7. 14-Demethyllanosterol => 4alpha-Methylzymosterol-4-carboxylate. 14-Demethyllanosterol + 6 Ferrocytochrome b5 + 3 Oxygen + 6 H+ <=> 4alpha-Methylzymosterol-4-carboxylate + 6 Ferricytochrome b5 + 4 H2O (R07509, EC 1.14.18.9). Catalysed by methylsterol monooxygenase: msmo1 (108924344).
8. 4alpha-Methylzymosterol-4-carboxylate => 3-Keto-4-methylzymosterol. 4alpha-Methylzymosterol-4-carboxylate + NADP+ <=> 3-Keto-4-methylzymosterol + NADPH + H+ + CO2 (R07494, EC 1.1.1.170). Catalysed by sterol-4alpha-carboxylate 3-dehydrogenase (decarboxylating): nsdhl (108925361).
9. 3-Keto-4-methylzymosterol => 4alpha-Methylzymosterol. 3-Keto-4-methylzymosterol + NADPH + H+ <=> 4alpha-Methylzymosterol + NADP+ (R07495, EC 1.1.1.270). Catalysed by 17beta-estradiol 17-dehydrogenase / 3beta-hydroxysteroid 3-dehydrogenase: hsd17b7 (108935177).
10. 4alpha-Methylzymosterol => 4alpha-Carboxy-5alpha-cholesta-8,24-dien-3beta-ol. 4alpha-Methylzymosterol + 6 Ferrocytochrome b5 + 3 Oxygen + 6 H+ <=> 4alpha-Carboxy-5alpha-cholesta-8,24-dien-3beta-ol + 6 Ferricytochrome b5 + 4 H2O (R12403, EC 1.14.18.9). Catalysed by methylsterol monooxygenase: msmo1.
11. 4alpha-Carboxy-5alpha-cholesta-8,24-dien-3beta-ol => Zymosterone. 4alpha-Carboxy-5alpha-cholesta-8,24-dien-3beta-ol + NADP+ <=> Zymosterone + NADPH + H+ + CO2 (R12404, EC 1.1.1.170). Catalysed by sterol-4alpha-carboxylate 3-dehydrogenase (decarboxylating): nsdhl.
12. Zymosterone => Zymosterol. Zymosterone + NADPH + H+ <=> Zymosterol + NADP+ (R12405, EC 1.1.1.270). Catalysed by 17beta-estradiol 17-dehydrogenase / 3beta-hydroxysteroid 3-dehydrogenase: hsd17b7.
13. Zymosterol <=> 5alpha-Cholest-8-en-3beta-ol. Zymosterol + NADPH + H+ <=> 5alpha-Cholest-8-en-3beta-ol + NADP+ (R07498, EC 1.3.1.72). Catalysed by Delta24-sterol reductase: dhcr24 (108935136).
14. 5alpha-Cholest-8-en-3beta-ol => Lathosterol. Lathosterol <=> 5alpha-Cholest-8-en-3beta-ol (R03353, EC 5.3.3.5). Catalysed by cholestenol Delta-isomerase: ebp (108918513).
15. Lathosterol => 7-Dehydrocholesterol. Lathosterol + 2 Ferrocytochrome b5 + Oxygen + 2 H+ <=> 7-Dehydrocholesterol + 2 Ferricytochrome b5 + 2 H2O (R07215, EC 1.14.19.20). Catalysed by Delta7-sterol 5-desaturase: sc5d (108936096).
16. 7-Dehydrocholesterol => Cholesterol. Cholesterol + NAD+ <=> 7-Dehydrocholesterol + NADH + H+ (R01451, EC 1.3.1.21). Catalysed by 7-dehydrocholesterol reductase: dhcr7 (108941239). Alternatively: Cholesterol + NADP+ <=> 7-Dehydrocholesterol + NADPH + H+ (R01456, EC 1.3.1.21). Catalysed by 7-dehydrocholesterol reductase: dhcr7.

## Reaction sequence 2
1. 7-Dehydrocholesterol => Vitamin D3. 7-Dehydrocholesterol + hn <=> Vitamin D3 (R03311). Non-enzymatic.
2. Vitamin D3 => Calcidiol. Calcidiol + [Oxidized NADPH---hemoprotein reductase] + H2O <=> Vitamin D3 + [Reduced NADPH---hemoprotein reductase] + Oxygen (R03611, EC 1.14.14.24). Catalysed by vitamin D 25-hydroxylase: cyp2r1 (108934550), 108940274.
3. Calcidiol => Calcitriol. Calcidiol + 2 Reduced adrenal ferredoxin + 2 H+ + Oxygen <=> Calcitriol + Oxidized adrenal ferredoxin + H2O (R03610, EC 1.14.15.18). Catalysed by calcidiol 1-monooxygenase (25-hydroxyvitamin D3 1alpha-hydroxylase): cyp27b1 (108918367), 108939170.

## Further reactions
- Obtusifoliol => 4alpha-Methyl-5alpha-ergosta-8,14,24(28)-trien-3beta-ol. Obtusifoliol + 3 [Reduced NADPH---hemoprotein reductase] + 3 Oxygen <=> 4alpha-Methyl-5alpha-ergosta-8,14,24(28)-trien-3beta-ol + Formate + 3 [Oxidized NADPH---hemoprotein reductase] + 4 H2O (R05731, EC 1.14.14.154). Catalysed by sterol 14alpha-demethylase: cyp51a1.
- 4alpha-Methyl-5alpha-ergosta-8,14,24(28)-trien-3beta-ol => 4alpha-Methylfecosterol. 4alpha-Methyl-5alpha-ergosta-8,14,24(28)-trien-3beta-ol + NADPH + H+ <=> 4alpha-Methylfecosterol + NADP+ (R07483, EC 1.3.1.70). Catalysed by Delta14-sterol reductase: tm7sf2.
- 4alpha-Methylfecosterol <=> 24-Methylenelophenol (R07484, EC 5.3.3.5). Catalysed by cholestenol Delta-isomerase: ebp.
- Delta7-Avenasterol => 5-Dehydroavenasterol. Delta7-Avenasterol + 2 Ferrocytochrome b5 + Oxygen + 2 H+ <=> 5-Dehydroavenasterol + 2 Ferricytochrome b5 + 2 H2O (R07486, EC 1.14.19.20). Catalysed by Delta7-sterol 5-desaturase: sc5d.
- 5-Dehydroavenasterol <=> Isofucosterol (R07487, EC 1.3.1.21). Catalysed by 7-dehydrocholesterol reductase: dhcr7.
- Isofucosterol => beta-Sitosterol. Isofucosterol + NADPH + H+ <=> beta-Sitosterol + NADP+ (R07488, EC 1.3.1.-). Catalysed by Delta24-sterol reductase: dhcr24.
- Episterol => 5-Dehydroepisterol. Episterol + 2 Ferrocytochrome b5 + Oxygen + 2 H+ <=> 5-Dehydroepisterol + 2 Ferricytochrome b5 + 2 H2O (R07491, EC 1.14.19.20). Catalysed by Delta7-sterol 5-desaturase: sc5d.
- 5-Dehydroepisterol <=> 24-Methylenecholesterol (R07492, EC 1.3.1.21). Catalysed by 7-dehydrocholesterol reductase: dhcr7.
- 24-Methylenecholesterol => Campesterol. 24-Methylenecholesterol + NADPH + H+ <=> Campesterol + NADP+ (R07493, EC 1.3.1.-). Catalysed by Delta24-sterol reductase: dhcr24.
- Episterol => 5,7,24(28)-Ergostatrienol. Episterol + 2 Ferrocytochrome b5 + Oxygen + 2 H+ <=> 5,7,24(28)-Ergostatrienol + 2 Ferricytochrome b5 + 2 H2O (R07505). Catalysed by Delta7-sterol 5-desaturase: sc5d.
- 24-Methylenecholesterol => 24-epi-Campesterol. 24-Methylenecholesterol + NADPH + H+ <=> 24-epi-Campesterol + NADP+ (R11096, EC 1.3.1.-). Catalysed by Delta24-sterol reductase: dhcr24.
- Lanosterol <=> 24,25-Dihydrolanosterol. Lanosterol + NADPH + H+ <=> 24,25-Dihydrolanosterol + NADP+ (R03689, EC 1.3.1.72). Catalysed by Delta24-sterol reductase: dhcr24.
- Lanosterol => 4,4-Dimethyl-5alpha-cholesta-8,14,24-trien-3beta-ol. Lanosterol + 6 Reduced ferredoxin + 6 H+ + 3 Oxygen <=> 4,4-Dimethyl-5alpha-cholesta-8,14,24-trien-3beta-ol + Formate + 6 Oxidized ferredoxin + 4 H2O (R12323, EC 1.14.15.36). Catalysed by sterol 14alpha-demethylase: cyp51a1.
- 14-Demethyllanosterol <=> 4,4-Dimethyl-5alpha-cholesta-8-en-3beta-ol. 14-Demethyllanosterol + NADPH + H+ <=> 4,4-Dimethyl-5alpha-cholesta-8-en-3beta-ol + NADP+ (R07499, EC 1.3.1.72). Catalysed by Delta24-sterol reductase: dhcr24.
- Zymosterol <=> 5alpha-Cholesta-7,24-dien-3beta-ol (R04804, EC 5.3.3.5). Catalysed by cholestenol Delta-isomerase: ebp.
- 7-Dehydrodesmosterol <=> 7-Dehydrocholesterol. 7-Dehydrodesmosterol + NADPH + H+ <=> 7-Dehydrocholesterol + NADP+ (R07507, EC 1.3.1.72). Catalysed by Delta24-sterol reductase: dhcr24.
- Lathosterol <=> 5alpha-Cholesta-7,24-dien-3beta-ol. Lathosterol + NADP+ <=> 5alpha-Cholesta-7,24-dien-3beta-ol + NADPH + H+ (R05703, EC 1.3.1.72). Catalysed by Delta24-sterol reductase: dhcr24.
- Cholesterol <=> Desmosterol. Cholesterol + NADP+ <=> Desmosterol + H+ + NADPH (R01457, EC 1.3.1.72). Catalysed by Delta24-sterol reductase: dhcr24.
- Cholesterol <=> Cholesterol ester. Acyl-CoA + Cholesterol <=> CoA + Cholesterol ester (R01461, EC 2.3.1.26). Catalysed by sterol O-acyltransferase: soat1 (108919079), soat2 (108928332).
- Cholesterol ester => Cholesterol. Cholesterol ester + H2O <=> Cholesterol + Fatty acid (R01462, EC 3.1.1.13). Catalysed by lysosomal acid lipase/cholesteryl ester hydrolase: lipf (108939690); bile salt-stimulated lipase: cel (108922669).
- Calcidiol => Secalciferol. Calcidiol + 2 Reduced adrenal ferredoxin + 2 H+ + Oxygen <=> Secalciferol + 2 Oxidized adrenal ferredoxin + H2O (R09516, EC 1.14.15.16). Catalysed by vitamin D3 24-hydroxylase: cyp24a1 (108936451).
- Calcitriol => Calcitetrol. Calcitriol + 2 Reduced adrenal ferredoxin + 2 H+ + Oxygen <=> Calcitetrol + 2 Oxidized adrenal ferredoxin + H2O (R09515, EC 1.14.15.16). Catalysed by vitamin D3 24-hydroxylase: cyp24a1.

## Compounds on the reference map, across all species
Cholesterol; trans,trans-Farnesyl diphosphate; Squalene; (S)-2,3-Epoxysqualene; 7-Dehydrocholesterol; Lathosterol; Calcidiol; Calcitriol; Ergosterol; Lanosterol; beta-Sitosterol; Campesterol; Desmosterol; Cycloartenol; Obtusifoliol; Cycloeucalenol; Cholesterol ester; Presqualene diphosphate; 5alpha-Cholest-8-en-3beta-ol; Fecosterol; 4alpha-Methylzymosterol; 7-Dehydrodesmosterol; 14-Demethyllanosterol; 24,25-Dihydrolanosterol; Zymosterol; 5alpha-Cholesta-7,24-dien-3beta-ol; Ergosta-5,7,22,24(28)-tetraen-3beta-ol; Vitamin D2; Stigmasterol; Vitamin D3; Secalciferol; Brassicasterol; Isofucosterol; 24-Methylidenecycloartanol; 4,4-Dimethyl-5alpha-cholesta-8,14,24-trien-3beta-ol; 4alpha-Methyl-5alpha-ergosta-8,14,24(28)-trien-3beta-ol; 24-Methylenelophenol; 24-Ethylidenelophenol; 4alpha-Methylfecosterol; Episterol; 5-Dehydroepisterol; 24-Methylenecholesterol; Delta7-Avenasterol; 5-Dehydroavenasterol; 4alpha-Methylzymosterol-4-carboxylate; 3-Keto-4-methylzymosterol; 4,4-Dimethyl-5alpha-cholesta-8-en-3beta-ol; Calcitetrol; 24-epi-Campesterol; 4alpha-Carboxy-5alpha-cholesta-8,24-dien-3beta-ol; 3beta-Hydroxy-4beta,14alpha-dimethyl-9beta,19-cyclo-5alpha-ergost-24(24(1))-en-4alpha-carboxylate; 3beta-Hydroxyergosta-7,24(24(1))-dien-4alpha-carboxylate; 4alpha-Carboxy-stigmasta-7,24(24(1))-dien-3beta-ol; Cycloeucalenone; Episterone; Avenastenone; Zymosterone

The pathway described above: Steroid biosynthesis - Scleropages formosus (Asian bonytongue)
KEGG pathway sfm00100
Class: Metabolism > Lipid metabolism

## Modules complete in this genome
- Cholecalciferol biosynthesis (M00103)
- Cholesterol biosynthesis, FPP => cholesterol (M00101)

## Related pathways
- Primary bile acid biosynthesis; Steroid hormone biosynthesis; Terpenoid backbone biosynthesis
